Non-homologous end-joining - Hydrocarboniclastica marina
KEGG pathway hmi03450
Organism: Hydrocarboniclastica marina (Prokaryotes > Bacteria > other Gammaproteobacteria > Hydrocarboniclastica)
Projected from a reference pathway through KEGG orthologs, so not all of it need apply to this organism.
Class: Genetic Information Processing > Replication and repair

Nonhomologous end joining (NHEJ) eliminates DNA double-strand breaks (DSBs) by direct ligation. NHEJ involves binding of the KU heterodimer to double-stranded DNA ends, recruitment of DNA-PKcs (MRX complex in yeast), processing of ends, and recruitment of the DNA ligase IV (LIG4)-XRCC4 complex, which brings about ligation. A recent study shows that bacteria accomplish NHEJ using just two proteins (Ku and DNA ligase), whereas eukaryotes require many factors. NHEJ repairs DSBs at all stages of the cell cycle, bringing about the ligation of two DNA DSBs without the need for sequence homology, and so is error-prone.

Genes
soil367_13310: Ku protein [K10979]
ligD (soil367_07600): DNA ligase
soil367_13925: ATP-dependent DNA ligase [K01971; EC 6.5.1.1]
